Organism: Sporosarcina luteola. Proteins placed by automatic annotation (unreviewed entries).

Sub-pathway: acetyl-CoA from myo-inositol
Step 5 of 7: 5-dehydro-2-deoxygluconokinase (EC 2.7.1.92). Genes: iolC (SLU01_02140, A0A511Z383)
  5-dehydro-2-deoxy-D-gluconate + ATP = 6-phospho-5-dehydro-2-deoxy-D-gluconate + ADP + H(+) [RHEA:13497]
Step 7 of 7: methylmalonate-semialdehyde dehydrogenase (CoA acylating) (EC 1.2.1.27). Genes: iolA2_2 (SLU01_31360, A0A511ZBK9)
  2-methyl-3-oxopropanoate + NAD(+) + CoA + H2O = propanoyl-CoA + hydrogencarbonate + NADH + H(+) [RHEA:20804]
  3-oxopropanoate + NAD(+) + CoA + H2O = hydrogencarbonate + acetyl-CoA + NADH + H(+) [RHEA:76615]
Step 7 of 7: methylmalonate-semialdehyde dehydrogenase (CoA acylating) (EC 1.2.1.27). Genes: iolA2_1 (SLU01_02150, A0A511Z379)
  3-oxopropanoate + NAD(+) + CoA + H2O = hydrogencarbonate + acetyl-CoA + NADH + H(+) [RHEA:76615]
  2-methyl-3-oxopropanoate + NAD(+) + CoA + H2O = propanoyl-CoA + hydrogencarbonate + NADH + H(+) [RHEA:20804]

Pathway: myo-inositol degradation into acetyl-CoA (polyol metabolism) in Sporosarcina luteola.
